Ether lipid biosynthesis in Eimeria acervulina

Class: Glycerolipid metabolism. Proteins placed by automatic annotation (unreviewed entries).

Member: alkylglycerone-phosphate synthase (EC 2.5.1.26). Genes: EAH_00003700 (U6G8Y3), EAH_00034940 (U6GXK7)
  a long chain fatty alcohol + a 1-acylglycerone 3-phosphate = a 1-O-alkylglycerone 3-phosphate + a long-chain fatty acid + H(+) [RHEA:36171]
